Secondary metabolism > terpenoids > mevalonate pathway > phosphomevalonate kinase
Cardamine hirsuta, MapMan bin assignment (PLAZA 5.0)

Identifier: 9.1.1.5
Parent bin: Secondary metabolism > terpenoids > mevalonate pathway

Genes assigned to this bin (1):
- CARHR031250
